Organism: Oryza sativa Japonica Group
Source: PlantRegMap (part 1 of 2)
Method: promoter motif matches that lie in conserved elements or pass the FunTFBS conservation filter

Targets with a functional binding site (FunTFBS) (1124):
ChrSy.fgenesh.gene.5 ChrUn.fgenesh.gene.14 ChrUn.fgenesh.gene.22 ChrUn.fgenesh.gene.49 ChrUn.fgenesh.gene.85 LOC_Os01g03020 LOC_Os01g03520 LOC_Os01g03530 LOC_Os01g04814 LOC_Os01g05530 LOC_Os01g05800 LOC_Os01g06870 LOC_Os01g07840 LOC_Os01g08540 LOC_Os01g09760 LOC_Os01g10350 LOC_Os01g10710 LOC_Os01g10880 LOC_Os01g10920 LOC_Os01g11010 LOC_Os01g11190 LOC_Os01g12020 LOC_Os01g12610 LOC_Os01g13060 LOC_Os01g13380
LOC_Os01g13590 LOC_Os01g14440 LOC_Os01g14790 LOC_Os01g14850 LOC_Os01g14932 LOC_Os01g15448 LOC_Os01g15979 LOC_Os01g16860 LOC_Os01g18070 LOC_Os01g18180 LOC_Os01g18190 LOC_Os01g19170 LOC_Os01g19470 LOC_Os01g19529 LOC_Os01g20190 LOC_Os01g21160 LOC_Os01g21930 LOC_Os01g22640 LOC_Os01g22870 LOC_Os01g24190 LOC_Os01g24760 LOC_Os01g25090 LOC_Os01g25500 LOC_Os01g25890 LOC_Os01g26070
LOC_Os01g27190 LOC_Os01g28750 LOC_Os01g29900 LOC_Os01g31124 LOC_Os01g31590 LOC_Os01g32310 LOC_Os01g32530 LOC_Os01g36610 LOC_Os01g37160 LOC_Os01g38530 LOC_Os01g39150 LOC_Os01g39970 LOC_Os01g40180 LOC_Os01g40820 LOC_Os01g41740 LOC_Os01g41790 LOC_Os01g42020 LOC_Os01g43270 LOC_Os01g43274 LOC_Os01g43560 LOC_Os01g43600 LOC_Os01g45780 LOC_Os01g45850 LOC_Os01g47450 LOC_Os01g47650
LOC_Os01g47810 LOC_Os01g48160 LOC_Os01g48830 LOC_Os01g49070 LOC_Os01g49410 LOC_Os01g49460 LOC_Os01g49570 LOC_Os01g50960 LOC_Os01g51810 LOC_Os01g52090 LOC_Os01g53180 LOC_Os01g53560 LOC_Os01g53870 LOC_Os01g54040 LOC_Os01g54210 LOC_Os01g54610 LOC_Os01g55070 LOC_Os01g55300 LOC_Os01g55990 LOC_Os01g56140 LOC_Os01g56740 LOC_Os01g57370 LOC_Os01g57670 LOC_Os01g58230 LOC_Os01g58500
LOC_Os01g58510 LOC_Os01g58770 LOC_Os01g58780 LOC_Os01g58950 LOC_Os01g59060 LOC_Os01g59780 LOC_Os01g60480 LOC_Os01g61690 LOC_Os01g62300 LOC_Os01g62950 LOC_Os01g63770 LOC_Os01g63870 LOC_Os01g65090 LOC_Os01g65260 LOC_Os01g65310 LOC_Os01g65670 LOC_Os01g65750 LOC_Os01g65980 LOC_Os01g66400 LOC_Os01g67260 LOC_Os01g67500 LOC_Os01g67770 LOC_Os01g68000 LOC_Os01g68770 LOC_Os01g68890
LOC_Os01g69190 LOC_Os01g69230 LOC_Os01g69980 LOC_Os01g71080 LOC_Os01g71360 LOC_Os01g71660 LOC_Os01g72834 LOC_Os01g73005 LOC_Os01g73070 LOC_Os01g73990 LOC_Os01g74500 LOC_Os01g74510 LOC_Os01g74550 LOC_Os02g01710 LOC_Os02g01920 LOC_Os02g02600 LOC_Os02g03410 LOC_Os02g03530 LOC_Os02g03930 LOC_Os02g04030 LOC_Os02g04540 LOC_Os02g04725 LOC_Os02g05100 LOC_Os02g05430 LOC_Os02g05530
LOC_Os02g06190 LOC_Os02g06510 LOC_Os02g06660 LOC_Os02g08050 LOC_Os02g08260 LOC_Os02g08490 LOC_Os02g08520 LOC_Os02g08540 LOC_Os02g09340 LOC_Os02g09820 LOC_Os02g10040 LOC_Os02g10200 LOC_Os02g10220 LOC_Os02g10850 LOC_Os02g11050 LOC_Os02g12960 LOC_Os02g13555 LOC_Os02g13770 LOC_Os02g13960 LOC_Os02g14250 LOC_Os02g14480 LOC_Os02g14710 LOC_Os02g14730 LOC_Os02g14850 LOC_Os02g14900
LOC_Os02g16000 LOC_Os02g16660 LOC_Os02g16680 LOC_Os02g17060 LOC_Os02g17220 LOC_Os02g18480 LOC_Os02g18490 LOC_Os02g19280 LOC_Os02g20140 LOC_Os02g20280 LOC_Os02g20710 LOC_Os02g22690 LOC_Os02g23960 LOC_Os02g25140 LOC_Os02g25150 LOC_Os02g25550 LOC_Os02g25560 LOC_Os02g26210 LOC_Os02g26814 LOC_Os02g29490 LOC_Os02g29540 LOC_Os02g30590 LOC_Os02g31160 LOC_Os02g31190 LOC_Os02g32000
LOC_Os02g32040 LOC_Os02g32615 LOC_Os02g32814 LOC_Os02g33580 LOC_Os02g33700 LOC_Os02g34350 LOC_Os02g34400 LOC_Os02g34900 LOC_Os02g34920 LOC_Os02g35690 LOC_Os02g35810 LOC_Os02g35900 LOC_Os02g36300 LOC_Os02g38480 LOC_Os02g38990 LOC_Os02g39750 LOC_Os02g43310 LOC_Os02g43480 LOC_Os02g43490 LOC_Os02g43519 LOC_Os02g45130 LOC_Os02g46275 LOC_Os02g46400 LOC_Os02g46410 LOC_Os02g46480
LOC_Os02g47470 LOC_Os02g47770 LOC_Os02g47840 LOC_Os02g48964 LOC_Os02g49660 LOC_Os02g50110 LOC_Os02g50770 LOC_Os02g51100 LOC_Os02g51140 LOC_Os02g51740 LOC_Os02g52260 LOC_Os02g52280 LOC_Os02g52720 LOC_Os02g52890 LOC_Os02g53230 LOC_Os02g54420 LOC_Os02g55150 LOC_Os02g55160 LOC_Os02g55170 LOC_Os02g55270 LOC_Os02g56190 LOC_Os02g56600 LOC_Os02g57360 LOC_Os02g57440 LOC_Os02g57860
LOC_Os02g58300 LOC_Os02g58330 LOC_Os02g58500 LOC_Os02g58510 LOC_Os03g02240 LOC_Os03g02280 LOC_Os03g02460 LOC_Os03g02540 LOC_Os03g02900 LOC_Os03g03390 LOC_Os03g03430 LOC_Os03g03470 LOC_Os03g04990 LOC_Os03g05334 LOC_Os03g05440 LOC_Os03g05800 LOC_Os03g05890 LOC_Os03g06490 LOC_Os03g06760 LOC_Os03g06960 LOC_Os03g08360 LOC_Os03g10000 LOC_Os03g10060 LOC_Os03g10670 LOC_Os03g11030
LOC_Os03g11120 LOC_Os03g11280 LOC_Os03g11450 LOC_Os03g11614 LOC_Os03g11980 LOC_Os03g11990 LOC_Os03g12900 LOC_Os03g13390 LOC_Os03g14270 LOC_Os03g14390 LOC_Os03g15130 LOC_Os03g15330 LOC_Os03g15680 LOC_Os03g15810 LOC_Os03g16110 LOC_Os03g16140 LOC_Os03g16250 LOC_Os03g16850 LOC_Os03g17760 LOC_Os03g18090 LOC_Os03g18600 LOC_Os03g18840 LOC_Os03g18960 LOC_Os03g19090 LOC_Os03g19436
LOC_Os03g19630 LOC_Os03g19900 LOC_Os03g20690 LOC_Os03g21000 LOC_Os03g21310 LOC_Os03g21510 LOC_Os03g21830 LOC_Os03g22190 LOC_Os03g22540 LOC_Os03g23030 LOC_Os03g24040 LOC_Os03g24890 LOC_Os03g25080 LOC_Os03g26784 LOC_Os03g27300 LOC_Os03g28420 LOC_Os03g28910 LOC_Os03g29850 LOC_Os03g30440 LOC_Os03g31890 LOC_Os03g32642 LOC_Os03g33030 LOC_Os03g33074 LOC_Os03g34270 LOC_Os03g35750
LOC_Os03g36110 LOC_Os03g36160 LOC_Os03g36300 LOC_Os03g36310 LOC_Os03g36730 LOC_Os03g37460 LOC_Os03g37940 LOC_Os03g38040 LOC_Os03g38210 LOC_Os03g38510 LOC_Os03g38520 LOC_Os03g38580 LOC_Os03g39129 LOC_Os03g39520 LOC_Os03g40300 LOC_Os03g41100 LOC_Os03g41932 LOC_Os03g42880 LOC_Os03g44010 LOC_Os03g44050 LOC_Os03g44260 LOC_Os03g44340 LOC_Os03g45260 LOC_Os03g45830 LOC_Os03g46900
LOC_Os03g47022 LOC_Os03g47749 LOC_Os03g47820 LOC_Os03g48235 LOC_Os03g48450 LOC_Os03g48626 LOC_Os03g50010 LOC_Os03g50860 LOC_Os03g51556 LOC_Os03g52030 LOC_Os03g52470 LOC_Os03g52690 LOC_Os03g52780 LOC_Os03g52970 LOC_Os03g53430 LOC_Os03g53500 LOC_Os03g53670 LOC_Os03g53720 LOC_Os03g53920 LOC_Os03g55380 LOC_Os03g56290 LOC_Os03g56640 LOC_Os03g56890 LOC_Os03g58290 LOC_Os03g58380
LOC_Os03g58430 LOC_Os03g59550 LOC_Os03g60100 LOC_Os03g60992 LOC_Os03g61510 LOC_Os03g62360 LOC_Os03g62530 LOC_Os03g63040 LOC_Os03g63920 LOC_Os04g01580 LOC_Os04g02000 LOC_Os04g02610 LOC_Os04g07280 LOC_Os04g07590 LOC_Os04g08710 LOC_Os04g08749 LOC_Os04g08815 LOC_Os04g09360 LOC_Os04g09680 LOC_Os04g09800 LOC_Os04g10250 LOC_Os04g10360 LOC_Os04g11004 LOC_Os04g11710 LOC_Os04g11956
LOC_Os04g12980 LOC_Os04g14340 LOC_Os04g14350 LOC_Os04g15590 LOC_Os04g16160 LOC_Os04g16190 LOC_Os04g16816 LOC_Os04g16818 LOC_Os04g16822 LOC_Os04g17080 LOC_Os04g17640 LOC_Os04g20490 LOC_Os04g21580 LOC_Os04g21650 LOC_Os04g23210 LOC_Os04g23710 LOC_Os04g24610 LOC_Os04g24900 LOC_Os04g25130 LOC_Os04g25260 LOC_Os04g26200 LOC_Os04g26750 LOC_Os04g27050 LOC_Os04g27500 LOC_Os04g29040
LOC_Os04g29200 LOC_Os04g29380 LOC_Os04g30170 LOC_Os04g30180 LOC_Os04g30800 LOC_Os04g31420 LOC_Os04g31730 LOC_Os04g32150 LOC_Os04g32490 LOC_Os04g32590 LOC_Os04g34190 LOC_Os04g35060 LOC_Os04g35440 LOC_Os04g35770 LOC_Os04g36600 LOC_Os04g36730 LOC_Os04g36850 LOC_Os04g38620 LOC_Os04g38970 LOC_Os04g41910 LOC_Os04g42030 LOC_Os04g44000 LOC_Os04g44990 LOC_Os04g45060 LOC_Os04g46360
LOC_Os04g48060 LOC_Os04g48230 LOC_Os04g48470 LOC_Os04g48720 LOC_Os04g49380 LOC_Os04g49920 LOC_Os04g50120 LOC_Os04g50780 LOC_Os04g51840 LOC_Os04g52520 LOC_Os04g52550 LOC_Os04g53380 LOC_Os04g53540 LOC_Os04g55770 LOC_Os04g56510 LOC_Os04g56760 LOC_Os04g56770 LOC_Os04g56790 LOC_Os04g56970 LOC_Os04g57510 LOC_Os04g58040 LOC_Os04g58070 LOC_Os04g58340 LOC_Os04g58420 LOC_Os05g02020
LOC_Os05g02310 LOC_Os05g02510 LOC_Os05g02760 LOC_Os05g03310 LOC_Os05g03330 LOC_Os05g04340 LOC_Os05g05520 LOC_Os05g06520 LOC_Os05g06550 LOC_Os05g06790 LOC_Os05g06930 LOC_Os05g07090 LOC_Os05g07632 LOC_Os05g08560 LOC_Os05g08590 LOC_Os05g09500 LOC_Os05g09716 LOC_Os05g11670 LOC_Os05g11990 LOC_Os05g12010 LOC_Os05g13450 LOC_Os05g14510 LOC_Os05g14990 LOC_Os05g15100 LOC_Os05g15170
LOC_Os05g16220 LOC_Os05g16315 LOC_Os05g16320 LOC_Os05g16480 LOC_Os05g16500 LOC_Os05g16750 LOC_Os05g18410 LOC_Os05g18780 LOC_Os05g18870 LOC_Os05g18880 LOC_Os05g19280 LOC_Os05g19590 LOC_Os05g20129 LOC_Os05g20710 LOC_Os05g20960 LOC_Os05g22370 LOC_Os05g22880 LOC_Os05g23450 LOC_Os05g23460 LOC_Os05g24260 LOC_Os05g25670 LOC_Os05g25710 LOC_Os05g25810 LOC_Os05g25850 LOC_Os05g27110
LOC_Os05g27340 LOC_Os05g28040 LOC_Os05g28260 LOC_Os05g28330 LOC_Os05g28880 LOC_Os05g29080 LOC_Os05g29140 LOC_Os05g30280 LOC_Os05g30390 LOC_Os05g30770 LOC_Os05g30860 LOC_Os05g30940 LOC_Os05g31050 LOC_Os05g31370 LOC_Os05g31770 LOC_Os05g32020 LOC_Os05g34520 LOC_Os05g35370 LOC_Os05g36240 LOC_Os05g37140 LOC_Os05g38010 LOC_Os05g39300 LOC_Os05g39360 LOC_Os05g40130 LOC_Os05g40240
LOC_Os05g40520 LOC_Os05g41460 LOC_Os05g41470 LOC_Os05g41570 LOC_Os05g43374 LOC_Os05g44210 LOC_Os05g44640 LOC_Os05g46390 LOC_Os05g46550 LOC_Os05g46560 LOC_Os05g46570 LOC_Os05g48250 LOC_Os05g48480 LOC_Os05g48580 LOC_Os05g48670 LOC_Os05g48960 LOC_Os05g50650 LOC_Os05g50654 LOC_Os05g50820 LOC_Os05g50980 LOC_Os05g50990 LOC_Os06g02610 LOC_Os06g03640 LOC_Os06g03810 LOC_Os06g04490
LOC_Os06g04540 LOC_Os06g04580 LOC_Os06g05240 LOC_Os06g05400 LOC_Os06g05860 LOC_Os06g06150 LOC_Os06g06310 LOC_Os06g06430 LOC_Os06g06530 LOC_Os06g06610 LOC_Os06g06980 LOC_Os06g07474 LOC_Os06g07830 LOC_Os06g08005 LOC_Os06g08710 LOC_Os06g08760 LOC_Os06g09740 LOC_Os06g09950 LOC_Os06g10320 LOC_Os06g10570 LOC_Os06g11160 LOC_Os06g11630 LOC_Os06g12930 LOC_Os06g13440 LOC_Os06g13520
LOC_Os06g13660 LOC_Os06g14190 LOC_Os06g14340 LOC_Os06g14420 LOC_Os06g14450 LOC_Os06g14490 LOC_Os06g14520 LOC_Os06g15210 LOC_Os06g15995 LOC_Os06g16170 LOC_Os06g16210 LOC_Os06g16360 LOC_Os06g16390 LOC_Os06g19030 LOC_Os06g19420 LOC_Os06g22430 LOC_Os06g22510 LOC_Os06g24550 LOC_Os06g27460 LOC_Os06g27880 LOC_Os06g29120 LOC_Os06g29430 LOC_Os06g30120 LOC_Os06g30250 LOC_Os06g30330
LOC_Os06g30510 LOC_Os06g32710 LOC_Os06g33130 LOC_Os06g33820 LOC_Os06g35524 LOC_Os06g35550 LOC_Os06g35740 LOC_Os06g35920 LOC_Os06g36310 LOC_Os06g36500 LOC_Os06g36570 LOC_Os06g39520 LOC_Os06g39900 LOC_Os06g40410 LOC_Os06g42080 LOC_Os06g42110 LOC_Os06g42140 LOC_Os06g42660 LOC_Os06g42710 LOC_Os06g43540 LOC_Os06g44380 LOC_Os06g44410 LOC_Os06g44640 LOC_Os06g45230 LOC_Os06g45360
LOC_Os06g45780 LOC_Os06g46065 LOC_Os06g47480 LOC_Os06g47570 LOC_Os06g48150 LOC_Os06g48350 LOC_Os06g49100 LOC_Os06g49460 LOC_Os06g49810 LOC_Os06g49830 LOC_Os06g49860 LOC_Os06g49870 LOC_Os06g50130 LOC_Os06g50340 LOC_Os06g50350 LOC_Os06g50650 LOC_Os06g50910 LOC_Os06g51060 LOC_Os06g51160 LOC_Os07g01480 LOC_Os07g01850 LOC_Os07g01920 LOC_Os07g01930 LOC_Os07g02710 LOC_Os07g02790
LOC_Os07g03337 LOC_Os07g03427 LOC_Os07g03520 LOC_Os07g04580 LOC_Os07g04650 LOC_Os07g04700 LOC_Os07g05410 LOC_Os07g06610 LOC_Os07g07150 LOC_Os07g07620 LOC_Os07g08170 LOC_Os07g08180 LOC_Os07g08669 LOC_Os07g09710 LOC_Os07g09850 LOC_Os07g10180 LOC_Os07g10430 LOC_Os07g10490 LOC_Os07g10530 LOC_Os07g10590 LOC_Os07g13510 LOC_Os07g14590 LOC_Os07g14620 LOC_Os07g14700 LOC_Os07g14830
LOC_Os07g14840 LOC_Os07g14900 LOC_Os07g15310 LOC_Os07g16330 LOC_Os07g16440 LOC_Os07g17530 LOC_Os07g18130 LOC_Os07g18140 LOC_Os07g19050 LOC_Os07g20510 LOC_Os07g22024 LOC_Os07g22700 LOC_Os07g23400 LOC_Os07g23610 LOC_Os07g25000 LOC_Os07g25018 LOC_Os07g25024 LOC_Os07g26650 LOC_Os07g27150 LOC_Os07g28420 LOC_Os07g28810 LOC_Os07g28920 LOC_Os07g29224 LOC_Os07g29440 LOC_Os07g30020
LOC_Os07g31400 LOC_Os07g33660 LOC_Os07g34020 LOC_Os07g34660 LOC_Os07g36190 LOC_Os07g36900 LOC_Os07g38610 LOC_Os07g39110 LOC_Os07g39300 LOC_Os07g39610 LOC_Os07g39660 LOC_Os07g39770 LOC_Os07g40220 LOC_Os07g40510 LOC_Os07g41360 LOC_Os07g42670 LOC_Os07g43260 LOC_Os07g43420 LOC_Os07g43490 LOC_Os07g43604 LOC_Os07g44630 LOC_Os07g44640 LOC_Os07g45310 LOC_Os07g46770 LOC_Os07g47360
LOC_Os07g47430 LOC_Os07g48690 LOC_Os07g49420 LOC_Os07g49430 LOC_Os08g01080 LOC_Os08g02600 LOC_Os08g03470 LOC_Os08g03570 LOC_Os08g03760 LOC_Os08g03820 LOC_Os08g04400 LOC_Os08g04470 LOC_Os08g05460 LOC_Os08g05810 LOC_Os08g05950 LOC_Os08g06070 LOC_Os08g06090 LOC_Os08g06220 LOC_Os08g06230 LOC_Os08g06240 LOC_Os08g06460 LOC_Os08g07240 LOC_Os08g07830 LOC_Os08g09760 LOC_Os08g09890
LOC_Os08g09900 LOC_Os08g10360 LOC_Os08g10560 LOC_Os08g10570 LOC_Os08g11260 LOC_Os08g11650 LOC_Os08g14710 LOC_Os08g14900 LOC_Os08g15266 LOC_Os08g15268 LOC_Os08g16030 LOC_Os08g16140 LOC_Os08g18180 LOC_Os08g18970 LOC_Os08g19200 LOC_Os08g19460 LOC_Os08g19660 LOC_Os08g21660 LOC_Os08g21849 LOC_Os08g21920 LOC_Os08g22320 LOC_Os08g22710 LOC_Os08g23140 LOC_Os08g23940 LOC_Os08g24150
LOC_Os08g24380 LOC_Os08g25250 LOC_Os08g25500 LOC_Os08g25700 LOC_Os08g25900 LOC_Os08g26860 LOC_Os08g27170 LOC_Os08g27180 LOC_Os08g27630 LOC_Os08g29500 LOC_Os08g30060 LOC_Os08g30730 LOC_Os08g31080 LOC_Os08g31290 LOC_Os08g31550 LOC_Os08g34560 LOC_Os08g34720 LOC_Os08g34850 LOC_Os08g35150 LOC_Os08g36120 LOC_Os08g37950 LOC_Os08g38430 LOC_Os08g38720 LOC_Os08g40250 LOC_Os08g40720
LOC_Os08g41320 LOC_Os08g41630 LOC_Os08g42000 LOC_Os08g42010 LOC_Os08g43100 LOC_Os08g44370 LOC_Os08g44860 LOC_Os09g01290 LOC_Os09g01320 LOC_Os09g02150 LOC_Os09g02550 LOC_Os09g02650 LOC_Os09g03260 LOC_Os09g04560 LOC_Os09g04760 LOC_Os09g06540 LOC_Os09g06900 LOC_Os09g07040 LOC_Os09g07110 LOC_Os09g07260 LOC_Os09g08000 LOC_Os09g08010 LOC_Os09g09944 LOC_Os09g09960 LOC_Os09g10280
LOC_Os09g10690 LOC_Os09g11020 LOC_Os09g11220 LOC_Os09g11440 LOC_Os09g11750 LOC_Os09g12300 LOC_Os09g12790 LOC_Os09g15090 LOC_Os09g15280 LOC_Os09g15770 LOC_Os09g16140 LOC_Os09g16190 LOC_Os09g18010 LOC_Os09g19700 LOC_Os09g19952 LOC_Os09g20180 LOC_Os09g20310 LOC_Os09g20540 LOC_Os09g20840 LOC_Os09g20850 LOC_Os09g20880 LOC_Os09g21810 LOC_Os09g22490 LOC_Os09g23130 LOC_Os09g23180
LOC_Os09g24220 LOC_Os09g24406 LOC_Os09g24412 LOC_Os09g24414 LOC_Os09g25320 LOC_Os09g25540 LOC_Os09g26240 LOC_Os09g27010 LOC_Os09g27030 LOC_Os09g27090 LOC_Os09g28354 LOC_Os09g28820 LOC_Os09g29310 LOC_Os09g29584 LOC_Os09g29650 LOC_Os09g29850 LOC_Os09g30400 LOC_Os09g31430 LOC_Os09g32169 LOC_Os09g32690 LOC_Os09g32740 LOC_Os09g33480 LOC_Os09g33876 LOC_Os09g34130 LOC_Os09g35580
LOC_Os09g35590 LOC_Os09g35760 LOC_Os09g36220 LOC_Os09g36360 LOC_Os09g36510 LOC_Os09g36550 LOC_Os09g36660 LOC_Os09g36670 LOC_Os09g36970 LOC_Os09g37510 LOC_Os09g37580 LOC_Os09g38050 LOC_Os09g38120 LOC_Os09g39462 LOC_Os10g01570 LOC_Os10g02980 LOC_Os10g03510 LOC_Os10g04870 LOC_Os10g04880 LOC_Os10g07558 LOC_Os10g07626 LOC_Os10g09990 LOC_Os10g10214 LOC_Os10g11100 LOC_Os10g11110
LOC_Os10g11340 LOC_Os10g13420 LOC_Os10g13880 LOC_Os10g14160 LOC_Os10g17390 LOC_Os10g18500 LOC_Os10g20530 LOC_Os10g21880 LOC_Os10g21890 LOC_Os10g22000 LOC_Os10g22580 LOC_Os10g23220 LOC_Os10g23940 LOC_Os10g25220 LOC_Os10g25260 LOC_Os10g26950 LOC_Os10g28200 LOC_Os10g28660 LOC_Os10g28710 LOC_Os10g28810 LOC_Os10g29290 LOC_Os10g30270 LOC_Os10g30550 LOC_Os10g30750 LOC_Os10g30860
LOC_Os10g32540 LOC_Os10g32590 LOC_Os10g33275 LOC_Os10g33810 LOC_Os10g34320 LOC_Os10g34330 LOC_Os10g34370 LOC_Os10g36270 LOC_Os10g37830 LOC_Os10g39850 LOC_Os10g39860 LOC_Os10g39932 LOC_Os10g40130 LOC_Os10g40510 LOC_Os10g40559 LOC_Os10g41130 LOC_Os10g41650 LOC_Os10g41710 LOC_Os11g01220 LOC_Os11g01250 LOC_Os11g01950 LOC_Os11g02090 LOC_Os11g02120 LOC_Os11g03530 LOC_Os11g04920
LOC_Os11g05680 LOC_Os11g05880 LOC_Os11g06290 LOC_Os11g06350 LOC_Os11g06550 LOC_Os11g06570 LOC_Os11g06670 LOC_Os11g08880 LOC_Os11g10160 LOC_Os11g10850 LOC_Os11g11100 LOC_Os11g13720 LOC_Os11g14500 LOC_Os11g14560 LOC_Os11g16280 LOC_Os11g16320 LOC_Os11g18970 LOC_Os11g19470 LOC_Os11g19540 LOC_Os11g22350 LOC_Os11g24180 LOC_Os11g24360 LOC_Os11g24500 LOC_Os11g24510 LOC_Os11g25280
LOC_Os11g25470 LOC_Os11g25570 LOC_Os11g26040 LOC_Os11g26250 LOC_Os11g26730 LOC_Os11g27630 LOC_Os11g27680 LOC_Os11g28800 LOC_Os11g29380 LOC_Os11g30520 LOC_Os11g30560 LOC_Os11g31400 LOC_Os11g31850 LOC_Os11g32190 LOC_Os11g32410 LOC_Os11g32470 LOC_Os11g32640 LOC_Os11g32870 LOC_Os11g32960 LOC_Os11g33134 LOC_Os11g33934 LOC_Os11g34330 LOC_Os11g34780 LOC_Os11g35030 LOC_Os11g35200
LOC_Os11g35756 LOC_Os11g37080 LOC_Os11g37400 LOC_Os11g37630 LOC_Os11g37980 LOC_Os11g38880 LOC_Os11g40160 LOC_Os11g40520 LOC_Os11g40860 LOC_Os11g42450 LOC_Os11g43160 LOC_Os11g43650 LOC_Os11g44940 LOC_Os11g46060 LOC_Os11g46150 LOC_Os11g47260 LOC_Os11g47680 LOC_Os11g47740 LOC_Os11g47750 LOC_Os11g47760 LOC_Os11g47860 LOC_Os12g01922 LOC_Os12g02050 LOC_Os12g02550 LOC_Os12g02790
LOC_Os12g02890 LOC_Os12g03170 LOC_Os12g03290 LOC_Os12g03320 LOC_Os12g03800 LOC_Os12g04650 LOC_Os12g04880 LOC_Os12g05170 LOC_Os12g05180 LOC_Os12g05360 LOC_Os12g05370 LOC_Os12g05394 LOC_Os12g06430 LOC_Os12g06860 LOC_Os12g07370 LOC_Os12g07450 LOC_Os12g07470 LOC_Os12g07490 LOC_Os12g08025 LOC_Os12g08140 LOC_Os12g08250 LOC_Os12g08990 LOC_Os12g10240 LOC_Os12g12340 LOC_Os12g13300
LOC_Os12g13530 LOC_Os12g14120 LOC_Os12g14180 LOC_Os12g14230 LOC_Os12g16200 LOC_Os12g17260 LOC_Os12g17560 LOC_Os12g17770 LOC_Os12g18160 LOC_Os12g18690 LOC_Os12g19480 LOC_Os12g21810 LOC_Os12g22160 LOC_Os12g22870 LOC_Os12g23450 LOC_Os12g23520 LOC_Os12g23990 LOC_Os12g24170 LOC_Os12g25190 LOC_Os12g25440 LOC_Os12g26044 LOC_Os12g28750 LOC_Os12g29480 LOC_Os12g30190 LOC_Os12g30555
LOC_Os12g30730 LOC_Os12g32080 LOC_Os12g32210 LOC_Os12g32250 LOC_Os12g33050 LOC_Os12g33070 LOC_Os12g34330 LOC_Os12g34874 LOC_Os12g35290 LOC_Os12g35740 LOC_Os12g36660 LOC_Os12g36950 LOC_Os12g37480 LOC_Os12g37740 LOC_Os12g37890 LOC_Os12g37920 LOC_Os12g38860 LOC_Os12g39000 LOC_Os12g40279 LOC_Os12g40570 LOC_Os12g40790 LOC_Os12g41634 LOC_Os12g43090 LOC_Os12g43830

Targets with a motif in a conserved element (2093):
LOC_Os01g57910, LOC_Os07g40520, LOC_Os01g04320, LOC_Os07g36465, LOC_Os03g07560, LOC_Os06g47130, LOC_Os03g09160, LOC_Os10g26640, LOC_Os04g14370, LOC_Os03g03949, LOC_Os01g50370, LOC_Os06g43850, LOC_Os09g27650, LOC_Os03g61019, LOC_Os11g13840, LOC_Os08g36700, LOC_Os04g33070, LOC_Os01g25910, LOC_Os05g43180, LOC_Os05g28720, LOC_Os02g49610, LOC_Os10g33970, LOC_Os01g12560, LOC_Os02g02160, LOC_Os12g06570,
LOC_Os12g39070, LOC_Os08g13360, LOC_Os05g34070, LOC_Os02g45470, LOC_Os01g64570, LOC_Os10g42404, LOC_Os07g47284, LOC_Os03g20560, LOC_Os01g66544, LOC_Os05g04160, LOC_Os08g03170, LOC_Os10g08230, LOC_Os02g09750, LOC_Os01g20800, LOC_Os01g68750, LOC_Os02g21870, LOC_Os01g40050, LOC_Os03g59540, LOC_Os01g45090, LOC_Os09g21770, LOC_Os05g11620, LOC_Os03g56784, LOC_Os12g20420, LOC_Os07g06345, LOC_Os12g16640,
LOC_Os06g26320, LOC_Os05g13860, LOC_Os04g56654, LOC_Os06g03610, LOC_Os06g17280, LOC_Os06g29260, LOC_Os11g46830, LOC_Os08g09940, LOC_Os08g20610, LOC_Os12g05130, LOC_Os05g01920, LOC_Os05g02540, LOC_Os05g01540, LOC_Os09g32330, LOC_Os11g02020, LOC_Os08g41910, LOC_Os01g55130, LOC_Os02g17990, LOC_Os02g37430, LOC_Os06g12530, LOC_Os08g33740, LOC_Os11g37120, LOC_Os01g25110, LOC_Os04g41200, LOC_Os03g32150,
LOC_Os07g39760, LOC_Os01g51200, LOC_Os06g49505, LOC_Os11g13850, LOC_Os05g49130, LOC_Os06g02620, LOC_Os03g11200, LOC_Os03g51510, LOC_Os03g39020, LOC_Os01g43030, LOC_Os05g05220, LOC_Os01g67600, LOC_Os02g35650, LOC_Os07g09580, LOC_Os02g47640, LOC_Os07g06250, LOC_Os12g33944, LOC_Os12g01180, LOC_Os01g61240, LOC_Os03g48310, LOC_Os04g38910, LOC_Os06g47220, LOC_Os08g29390, LOC_Os11g22360, LOC_Os03g05390,
LOC_Os06g01360, LOC_Os03g10750, LOC_Os08g06130, LOC_Os06g04510, LOC_Os03g40100, LOC_Os02g19430, LOC_Os03g30700, LOC_Os01g68140, LOC_Os03g07350, LOC_Os11g40550, LOC_Os01g56930, LOC_Os01g47660, LOC_Os01g15340, LOC_Os03g56782, LOC_Os09g29370, LOC_Os12g36710, LOC_Os07g07540, LOC_Os07g46450, LOC_Os09g20440, LOC_Os11g08970, LOC_Os03g48390, LOC_Os06g07570, LOC_Os02g51950, LOC_Os07g49390, LOC_Os02g03440,
LOC_Os03g08570, LOC_Os01g66200, LOC_Os02g13360, LOC_Os10g36310, LOC_Os06g42824, LOC_Os10g26450, LOC_Os03g19410, LOC_Os07g37610, LOC_Os04g24720, LOC_Os03g04545, LOC_Os08g40210, LOC_Os04g38750, LOC_Os02g34950, LOC_Os04g54280, LOC_Os12g38620, LOC_Os03g13600, LOC_Os05g41120, LOC_Os09g23620, LOC_Os03g04470, LOC_Os12g06080, LOC_Os03g22900, LOC_Os06g12780, LOC_Os01g68104, LOC_Os03g10120, LOC_Os10g32300,
LOC_Os03g44620, LOC_Os07g34130, LOC_Os09g32250, LOC_Os09g25050, LOC_Os06g08740, LOC_Os09g38755, LOC_Os02g02840, LOC_Os02g43860, LOC_Os03g03270, LOC_Os07g44004, LOC_Os05g40720, LOC_Os02g04500, LOC_Os07g06450, LOC_Os06g36250, LOC_Os03g06230, LOC_Os03g44650, LOC_Os01g47470, LOC_Os06g46480, LOC_Os03g11140, LOC_Os09g24640, LOC_Os03g13740, LOC_Os05g17060, LOC_Os04g49739, LOC_Os02g39060, LOC_Os01g12550,
LOC_Os03g11310, LOC_Os01g07490, LOC_Os07g34360, LOC_Os12g21700, LOC_Os09g29070, LOC_Os02g26290, LOC_Os06g30230, LOC_Os03g51660, LOC_Os03g04970, LOC_Os03g50480, LOC_Os06g45370, LOC_Os06g34800, LOC_Os01g49510, LOC_Os02g57750, LOC_Os01g22030, LOC_Os04g33300, LOC_Os01g01940, LOC_Os02g09590, LOC_Os05g27680, LOC_Os05g45540, LOC_Os03g13380, LOC_Os02g57490, LOC_Os03g54170, LOC_Os06g41750, LOC_Os02g51430,
LOC_Os01g64560, LOC_Os05g01110, LOC_Os10g41870, LOC_Os12g08280, LOC_Os01g29409, LOC_Os03g02480, ChrSy.fgenesh.gene.8, LOC_Os01g48500, LOC_Os03g09150, LOC_Os05g40950, LOC_Os05g13680, LOC_Os04g31030, LOC_Os07g47300, LOC_Os01g47080, LOC_Os04g49520, LOC_Os12g38670, LOC_Os04g46770, LOC_Os01g48490, LOC_Os01g10340, LOC_Os11g07930, LOC_Os04g34670, LOC_Os03g21240, LOC_Os03g58510, LOC_Os09g36890, LOC_Os10g19330,
LOC_Os09g29820, LOC_Os06g41210, LOC_Os01g33090, LOC_Os09g27690, LOC_Os02g50560, LOC_Os02g46700, LOC_Os08g19010, LOC_Os06g22120, LOC_Os03g45990, LOC_Os01g40950, LOC_Os04g47590, LOC_Os06g05090, LOC_Os05g46270, LOC_Os04g34170, LOC_Os12g35550, LOC_Os10g28210, LOC_Os01g04630, LOC_Os12g02520, LOC_Os03g05040, LOC_Os02g39730, LOC_Os07g06890, LOC_Os03g02390, LOC_Os11g31630, ChrUn.fgenesh.gene.83, LOC_Os11g40230,
LOC_Os12g38400, LOC_Os09g24590, LOC_Os01g36600, LOC_Os03g18590, LOC_Os04g43140, LOC_Os06g49990, LOC_Os02g43820, LOC_Os01g41610, LOC_Os06g37560, LOC_Os03g63910, LOC_Os03g19760, LOC_Os03g27310, LOC_Os02g25230, LOC_Os01g10180, LOC_Os03g56300, LOC_Os07g02460, LOC_Os03g11960, LOC_Os03g47300, LOC_Os08g11690, LOC_Os08g42540, LOC_Os05g04170, LOC_Os12g18630, LOC_Os01g64020, LOC_Os08g39460, LOC_Os10g22600,
LOC_Os08g05540, LOC_Os06g35020, LOC_Os04g33470, LOC_Os09g15170, LOC_Os06g40960, LOC_Os01g57620, LOC_Os03g12910, LOC_Os03g57260, LOC_Os08g05720, LOC_Os01g66150, LOC_Os09g20590, LOC_Os12g38130, LOC_Os05g25060, LOC_Os01g58750, LOC_Os03g07800, LOC_Os03g17180, LOC_Os01g53600, LOC_Os09g17760, LOC_Os01g73234, LOC_Os01g53800, LOC_Os03g16910, LOC_Os08g43300, LOC_Os05g25920, LOC_Os07g01520, LOC_Os03g61240,
LOC_Os06g13010, LOC_Os11g17040, LOC_Os05g46040, LOC_Os06g42030, LOC_Os02g32540, LOC_Os06g39650, LOC_Os05g09360, LOC_Os02g56690, LOC_Os01g55740, LOC_Os01g21590, LOC_Os08g02340, LOC_Os02g57170, LOC_Os01g31950, LOC_Os11g05980, LOC_Os04g43230, LOC_Os12g36900, LOC_Os08g42550, LOC_Os12g28300, LOC_Os01g59080, LOC_Os03g18370, LOC_Os12g13100, LOC_Os11g03130, LOC_Os06g35910, LOC_Os08g12890, LOC_Os10g31770,
LOC_Os03g42370, LOC_Os11g20500, LOC_Os01g46720, LOC_Os03g43930, LOC_Os12g36110, LOC_Os09g39370, LOC_Os07g10110, LOC_Os07g32880, LOC_Os04g49530, LOC_Os03g55340, LOC_Os01g62310, LOC_Os03g08250, LOC_Os03g08450, LOC_Os07g12510, LOC_Os03g15180, LOC_Os07g43810, LOC_Os03g63430, LOC_Os01g51700, LOC_Os12g29660, LOC_Os08g34870, LOC_Os09g28390, LOC_Os09g39640, LOC_Os03g56420, LOC_Os04g21470, LOC_Os12g01940,
LOC_Os08g02354, LOC_Os05g28360, LOC_Os07g07870, LOC_Os10g26730, LOC_Os09g31370, LOC_Os02g28040, LOC_Os06g29080, LOC_Os04g24450, LOC_Os08g17610, LOC_Os08g14620, LOC_Os01g32140, LOC_Os02g07760, LOC_Os03g37960, LOC_Os08g42400, LOC_Os04g34100, LOC_Os04g56640, LOC_Os07g37290, LOC_Os03g51650, LOC_Os02g43594, LOC_Os03g19610, LOC_Os03g56060, LOC_Os06g13600, LOC_Os12g37570, LOC_Os12g07950, LOC_Os01g56990,
LOC_Os06g18790, LOC_Os01g17150, LOC_Os02g05620, LOC_Os01g52150, LOC_Os02g28990, LOC_Os05g32730, LOC_Os03g46190, LOC_Os09g02729, LOC_Os06g46240, LOC_Os05g13950, LOC_Os06g22130, LOC_Os08g12720, LOC_Os10g27480, LOC_Os08g01850, LOC_Os03g53350, LOC_Os04g33460, LOC_Os03g41460, LOC_Os09g26960, LOC_Os02g40430, LOC_Os12g08170, LOC_Os03g30530, LOC_Os02g04270, LOC_Os05g35220, LOC_Os02g42040, LOC_Os01g70240,
LOC_Os07g08970, LOC_Os07g42750, LOC_Os06g06160, LOC_Os09g27150, LOC_Os08g08020, LOC_Os12g38310, LOC_Os04g44110, LOC_Os06g47120, LOC_Os07g10420, LOC_Os03g25190, LOC_Os02g43020, LOC_Os09g39380, LOC_Os01g16930, LOC_Os01g54400, LOC_Os05g44380, LOC_Os05g14010, LOC_Os02g07250, LOC_Os10g07622, LOC_Os12g30620, LOC_Os05g23320, LOC_Os02g05840, LOC_Os03g07450, LOC_Os03g53440, LOC_Os03g52770, LOC_Os02g10760,
LOC_Os03g58650, LOC_Os12g37690, LOC_Os10g10350, LOC_Os08g12980, LOC_Os02g21060, LOC_Os04g50212, LOC_Os04g32030, LOC_Os01g59850, LOC_Os09g17850, LOC_Os06g43620, LOC_Os06g11330, LOC_Os02g52390, LOC_Os12g36170, LOC_Os02g09480, LOC_Os12g33580, LOC_Os01g39380, LOC_Os02g50620, LOC_Os06g48280, LOC_Os09g39594, LOC_Os01g15000, LOC_Os02g46380, LOC_Os05g44760, LOC_Os01g13150, LOC_Os12g32180, LOC_Os03g54780,
LOC_Os04g40430, LOC_Os06g20080, LOC_Os02g09800, LOC_Os01g60660, LOC_Os11g44930, LOC_Os01g40670, LOC_Os03g22890, LOC_Os01g61350, LOC_Os02g51050, LOC_Os01g05105, LOC_Os10g32348, LOC_Os06g18160, LOC_Os01g60350, LOC_Os01g40940, LOC_Os04g33740, LOC_Os03g25550, LOC_Os12g31748, LOC_Os03g24590, LOC_Os10g32190, LOC_Os02g05780, LOC_Os12g43950, LOC_Os07g10650, LOC_Os03g04940, LOC_Os03g53080, LOC_Os07g26730,
LOC_Os12g06464, LOC_Os08g06820, LOC_Os04g48870, LOC_Os07g23990, LOC_Os01g03440, LOC_Os02g51570, LOC_Os03g56250, LOC_Os04g28410, LOC_Os01g68160, LOC_Os01g51310, LOC_Os03g17440, LOC_Os02g56560, LOC_Os01g13460, LOC_Os11g03160, LOC_Os09g28560, LOC_Os01g14960, LOC_Os03g17020, LOC_Os12g34410, LOC_Os09g11230, LOC_Os01g49690, LOC_Os01g42440, LOC_Os03g21400, LOC_Os01g72930, LOC_Os06g30920, LOC_Os02g57070,
LOC_Os02g57800, LOC_Os08g41480, LOC_Os08g34550, LOC_Os06g47340, LOC_Os04g42840, LOC_Os07g47650, LOC_Os07g46520, LOC_Os01g73760, LOC_Os03g06700, LOC_Os01g66590, LOC_Os04g53690, LOC_Os03g62690, LOC_Os06g51450, LOC_Os12g08290, LOC_Os01g11220, LOC_Os11g38920, LOC_Os12g41930, LOC_Os02g46650, LOC_Os08g06480, LOC_Os01g50930, LOC_Os07g10870, LOC_Os10g42230, LOC_Os02g44690, LOC_Os05g48422, LOC_Os05g34610

Regulon: LOC_Os05g03020 targets
Family: C2H2
